Pathway: DNA replication - Methanobrevibacter ruminantium
KEGG pathway mru03030
Organism: Methanobrevibacter ruminantium (Prokaryotes > Archaea > Methanobacteriota > Methanobrevibacter)
Genes are placed on KEGG's reference pathway by orthology. The organism may not use every step.
Class: Genetic Information Processing > Replication and repair

## Genes
mru_0770: exonuclease [K02342; EC 2.7.7.7]
dnaG (mru_0711): DNA primase DnaG [K02316; EC 2.7.7.101]
rnhB (mru_1838): ribonuclease HII RnhB [K03470; EC 3.1.26.4]
polB2 (mru_1553): DNA polymerase family B PolB2 [K02319; EC 2.7.7.7]
polB1 (mru_1983): DNA polymerase family B PolB1 [K02319; EC 2.7.7.7]
polD1 (mru_2212): DNA polymerase small subunit DP1 PolD1 [K02323; EC 2.7.7.7]
polD2 (mru_0240): DNA polymerase large subunit DP2 PolD2 [K02322; EC 2.7.7.7]
mcm (mru_0591): replicative DNA helicase Mcm [K10726; EC 5.6.2.3]
mru_0269: ATPase involved in DNA replication control MCM family [K10726; EC 5.6.2.3]
priA (mru_0974): DNA primase small subunit PriA [K02683; EC 2.7.7.102]
priB (mru_0969): DNA primase large subunit PriB [K18882]
mru_0114: replication factor A [K07466]
pcn (mru_0173): DNA polymerase sliding clamp subunit PCNA family Pcn [K04802]
rfcS (mru_1130): replication factor C small subunit RfcS [K04801]
rfcL (mru_1129): replication factor C large subunit RfcL [K04800]
fen (mru_0382): flap endonuclease Fen [K04799; EC 3.1.-.-]
dnll (mru_0445): ATP-dependent DNA ligase DnlI [K10747; EC 6.5.1.1, 6.5.1.6, 6.5.1.7]
